Glutathione metabolism - Xanthomonas perforans
KEGG pathway xpe00480
Organism: Xanthomonas perforans (Prokaryotes > Bacteria > other Gammaproteobacteria > Xanthomonas)
Genes are placed on KEGG's reference pathway by orthology. The organism may not use every step.
Class: Metabolism > Metabolism of other amino acids

## Glutathione biosynthesis, glutamate => glutathione (module M00118, complete in this genome)
1) L-Glutamate => gamma-L-Glutamyl-L-cysteine. ATP + L-Glutamate + L-Cysteine <=> ADP + Orthophosphate + gamma-L-Glutamyl-L-cysteine (R00894, EC 6.3.2.2). Catalysed by glutamate---cysteine ligase: BJD13_13080.
2) gamma-L-Glutamyl-L-cysteine => Glutathione. ATP + gamma-L-Glutamyl-L-cysteine + Glycine <=> ADP + Orthophosphate + Glutathione (R00497, EC 6.3.2.3). Catalysed by glutathione synthase: BJD13_23400.

## Further reactions
* NADPH + Glutathione disulfide => NADP+ + Glutathione. 2 Glutathione + NADP+ <=> Glutathione disulfide + NADPH + H+ (R00115, EC 1.8.1.7). Catalysed by glutathione reductase (NADPH): BJD13_02875.
* Glutathione => Glutathione disulfide. Hydrogen peroxide + 2 Glutathione <=> Glutathione disulfide + 2 H2O (R00274, EC 1.11.1.9). Catalysed by glutathione peroxidase: BJD13_08880, BJD13_09275, BJD13_17140.
* Glutathione => Cys-Gly + L-Glutamate. Glutathione + H2O <=> Cys-Gly + L-Glutamate (R00494, EC 3.4.19.13). Catalysed by gamma-glutamyltranspeptidase / glutathione hydrolase: BJD13_21900, BJD13_03875.
* Cys-Gly => Glycine + L-Cysteine. Cys-Gly + H2O <=> L-Cysteine + Glycine (R00899, EC 3.4.11.1). Catalysed by leucyl aminopeptidase: BJD13_19135, BJD13_21355.
* Glutathione + L-Amino acid => (5-L-Glutamyl)-L-amino acid + Cys-Gly. Glutathione + L-Amino acid <=> Cys-Gly + (5-L-Glutamyl)-L-amino acid (R01262, EC 2.3.2.2). Catalysed by gamma-glutamyltranspeptidase / glutathione hydrolase: BJD13_21900, BJD13_03875.
* RX + Glutathione => R-S-Glutathione. RX + Glutathione <=> Halide + R-S-Glutathione (R03522, EC 2.5.1.18). Catalysed by glutathione S-transferase: BJD13_04225, BJD13_10140, BJD13_11735, BJD13_04450, BJD13_09185, BJD13_12305, BJD13_09250, BJD13_22865, BJD13_19830, BJD13_17110.
* R-S-Glutathione => R-S-Cysteinylglycine + L-Glutamate. R-S-Glutathione + H2O <=> R-S-Cysteinylglycine + L-Glutamate (R03916, EC 2.3.2.2). Catalysed by gamma-glutamyltranspeptidase / glutathione hydrolase: BJD13_21900, BJD13_03875.
* R-S-Cysteinylglycine => S-Substituted L-cysteine + Glycine. R-S-Cysteinylglycine + H2O <=> S-Substituted L-cysteine + Glycine (R04951, EC 3.4.11.1). Catalysed by leucyl aminopeptidase: BJD13_19135, BJD13_21355.
* Glutathione => Glutathione disulfide. 2 Glutathione + ROOH <=> Glutathione disulfide + H2O + ROH (R12578, EC 1.11.1.27). Catalysed by glutaredoxin/glutathione-dependent peroxiredoxin: BJD13_10965.
* NADP+ => NADPH. Isocitrate + NADP+ <=> 2-Oxoglutarate + CO2 + NADPH + H+ (R00267, EC 1.1.1.42). Catalysed by isocitrate dehydrogenase: BJD13_19740.
* NADP+ => NADPH. 6-Phospho-D-gluconate + NADP+ <=> D-Ribulose 5-phosphate + CO2 + NADPH + H+ (R01528, EC 1.1.1.44). Catalysed by 6-phosphogluconate dehydrogenase: BJD13_13295.
* NADP+ => NADPH. beta-D-Glucose 6-phosphate + NADP+ <=> D-Glucono-1,5-lactone 6-phosphate + NADPH + H+ (R02736, EC 1.1.1.363, 1.1.1.49). Catalysed by glucose-6-phosphate 1-dehydrogenase: BJD13_18655, BJD13_05295.
* Putrescine => Spermidine. S-Adenosylmethioninamine + Putrescine <=> 5'-Methylthioadenosine + Spermidine (R01920, EC 2.5.1.16). Catalysed by spermidine synthase: BJD13_19335.
* Cadaverine => Aminopropylcadaverine. S-Adenosylmethioninamine + Cadaverine <=> 5'-Methylthioadenosine + Aminopropylcadaverine (R08359, EC 2.5.1.16). Catalysed by spermidine synthase: BJD13_19335.

## Modules complete in this genome
* Glutathione biosynthesis, glutamate => glutathione (M00118)
